LPS lipid A biosynthesis in Deferribacter autotrophicus

Class: Bacterial outer membrane biogenesis. Proteins placed by automatic annotation (unreviewed entries).

Member: UDP-N-acetylglucosamine diphosphorylase (EC 2.7.7.23); glucosamine-1-phosphate N-acetyltransferase (EC 2.3.1.157). Genes: glmU (FHQ18_05720, A0A5A8F5I7)
  N-acetyl-alpha-D-glucosamine 1-phosphate + UTP + H(+) = UDP-N-acetyl-alpha-D-glucosamine + diphosphate [RHEA:13509]
  alpha-D-glucosamine 1-phosphate + acetyl-CoA = N-acetyl-alpha-D-glucosamine 1-phosphate + CoA + H(+) [RHEA:13725]
Member: UDP-3-O-(3-hydroxymyristoyl)glucosamine N-acyltransferase (EC 2.3.1.191). Genes: lpxD (FHQ18_08305, A0A5A8F5E2)
  a UDP-3-O-[(3R)-3-hydroxyacyl]-alpha-D-glucosamine + a (3R)-hydroxyacyl-[ACP] = a UDP-2-N,3-O-bis[(3R)-3-hydroxyacyl]-alpha-D-glucosamine + holo-[ACP] + H(+) [RHEA:53836]
